Organism: Thellungiella parvula
Source: PlantRegMap
Method: promoter motif matches that lie in conserved elements or pass the FunTFBS conservation filter

Targets with a functional binding site (FunTFBS) (23):
Tp7g23540, Tp1g02950, Tp1g11740, Tp6g00820, Tp5g00460, Tp2g30640, Tp6g19670, Tp2g12370, Tp5g17620, Tp1g33520, Tp2g08470, Tp1g09540, Tp7g32760, Tp2g08480, Tp5g00470, Tp3g31580, Tp1g20810, Tp7g12930, Tp6g01350, Tp1g17590, Tp4g25880, Tp6g13450, Tp6g12970

Targets with a motif in a conserved element (159):
Tp2g00970, Tp1g39920, Tp6g37940, Tp6g18940, Tp3g07960, Tp5g32850, Tp7g29570, Tp4g29050, Tp6g15210, Tp1g33770, Tp1g40300, Tp4g13690, Tp7g16220, Tp5g03100, Tp3g21230, Tp2g11900, Tp3g02190, Tp3g01100, Tp3g08990, Tp1g21920, Tp5g29600, Tp5g19910, Tp3g32390, Tp1g35870, Tp3g07800,
Tp5g21050, Tp1g08400, Tp2g30550, Tp3g32960, Tp7g00180, Tp5g12900, Tp3g21930, Tp1g41480, Tp3g21840, Tp1g06330, Tp5g34480, Tp2g23970, Tp3g08840, Tp7g37450, Tp6g01170, Tp4g14830, Tp6g02980, Tp5g09660, Tp7g35200, Tp4g20300, Tp1g10160, Tp6g18830, Tp1g09710, Tp7g14970, Tp3g12840,
Tp4g13680, Tp2g16810, Tp1g40290, Tp4g26590, Tp6g26010, Tp6g03150, Tp7g34800, Tp1g05450, Tp2g28320, Tp4g00360, Tp1g00340, Tp4g24690, Tp5g32390, Tp5g31460, Tp6g17010, Tp5g32420, Tp4g18720, Tp3g13810, Tp5g04220, Tp7g31240, Tp2g07660, Tp6g03930, Tp7g30100, Tp3g05380, Tp3g16780,
Tp6g32440, Tp4g15690, Tp5g08410, Tp7g32880, Tp3g11140, Tp5g26750, Tp1g00590, Tp4g21250, Tp5g26660, Tp1g15840, Tp7g06200, Tp7g01370, Tp5g32890, Tp4g12640, Tp2g12540, Tp3g03870, Tp4g19000, Tp3g05820, Tp3g06840, Tp3g11900, Tp2g12060, Tp6g19600, Tp3g04070, Tp6g38160, Tp5g14780,
Tp3g15490, Tp3g00430, Tp7g22500, Tp4g00290, Tp1g15810, Tp6g03160, Tp3g01270, Tp7g22940, Tp7g17900, Tp7g18490, Tp5g22330, Tp3g28310, Tp5g08920, Tp4g24860, Tp4g21840, Tp1g05460, Tp6g24350, Tp7g17890, Tp7g30380, Tp6g10230, Tp7g37640, Tp5g02890, Tp6g03350, Tp5g26570, Tp1g35510,
Tp2g14010, Tp2g00340, Tp4g17700, Tp4g02090, Tp5g14640, Tp1g09700, Tp5g01790, Tp3g14570, Tp6g16230, Tp3g22040, Tp4g27670, Tp4g17910, Tp5g25890, Tp7g27630, Tp1g40080, Tp1g13790, Tp5g00890, Tp6g24970, Tp6g13090, Tp4g00780, Tp5g34910, Tp6g37320, Tp4g28620, Tp4g17780, Tp2g30260,
Tp1g00330, Tp6g40760, Tp7g18480, Tp1g28750, Tp7g37390, Tp5g12890, Tp1g12940, Tp6g31890, Tp1g05480

Regulon: Tp5g33210 targets
